Organism: Conexivisphaera calida NAS-02, genome GCF_013340765.1 (Nitrososphaerota); 4 of 9 orthologous groups of one pathway present.

- NadC, Nicotinate-nucleotide pyrophosphorylase (COG0157; EC 2.4.2.19): NAS2_RS04300 (WP_174448504.1, 256 aa)
  nicotinate beta-D-ribonucleotide + CO2 + diphosphate = quinolinate + 5-phospho-alpha-D-ribose 1-diphosphate + 2 H(+)
- PncB, Nicotinate phosphoribosyltransferase (COG1488; EC 6.3.4.21): NAS2_RS02315 (WP_174448143.1, 408 aa)
  5-phospho-alpha-D-ribose 1-diphosphate + nicotinate + ATP + H2O = nicotinate beta-D-ribonucleotide + ADP + phosphate + diphosphate
- NadE, NAD+ synthase (COG0171; EC 6.3.1.5): NAS2_RS06295 (WP_174448861.1, 260 aa)
  deamido-NAD(+) + NH4(+) + ATP = AMP + diphosphate + NAD(+) + H(+)
- NadR, Nicotinamide mononucleotide adenylyltransferase (COG1056; EC 2.7.7.1): NAS2_RS01470 (WP_174447998.1, 170 aa)
  beta-nicotinamide D-ribonucleotide + ATP + H(+) = diphosphate + NAD(+)
Not found in this genome: NadB (COG0029), NadA (COG0379), NadD (COG1057), PncC (COG1546), NadR3 (COG3172)

Pathway or system: NAD biosynthesis.
